Organism: Mus musculus (translated from human by orthology)
Evidence: text mining, prediction, high-throughput screens or automatic expansion of pathway diagrams; not curated as such by hand

Text-mined or predicted regulation:
- Tp53 (Cellular tumor antigen p53) regulates transcription of [this gene product] [PAZAR, DoRothEA confidence D; PMID 21394211]
- Transcription factors without a cited paper, each regulates transcription of [this gene product]: Cebpa, Ctcf, E2f4, Egr1, Ets1, Fos, Foxa1, Gata3, Tfap2c [PAZAR, DoRothEA confidence D]; E2f6, Usf1 [ENCODE-proximal]; Ep300 [ENCODE-distal]; Mitf [HOCOMOCO, JASPAR, PAZAR, DoRothEA confidence C]; Myc [RegNetwork, TRED, DoRothEA confidence D]; Spi1 [JASPAR, PAZAR, DoRothEA confidence C]; Stat1 [ARACNe-GTEx, HOCOMOCO, JASPAR, PAZAR, DoRothEA confidence B]

Target: Rab3gap2
Identifier: E9QKE4